A KEGG organism pathway
Organism: Capricornis sumatraensis (Sumatran serow) (Eukaryotes > Animals > Mammals > Artiodactyla)
The steps and any description are KEGG's general ones. This genome's genes are matched to them by orthology.

Interactions and regulation (reference wiring, genes placed by orthology)
- UBA1/UBA7 binds UBA52 group (UBA52, UBB, UBC, 138091628 [RP-L40e], 138070412 [RP-S27Ae], 138080152 [RP-S27Ae]).
- PRKN has lost its interaction with UBE2L3/UBE2L6, the complex of PSMA6 group (PSMA6, PSMA2, PSMA4, PSMA7, PSMA8, PSMA5, PSMA1, PSMA3, PSMB6, PSMB7, PSMB3, PSMB2, PSMB5, PSMB1, PSMB4, 138082582 [PSMA4]) + PSMC2 group (PSMC2, PSMC1, PSMC4, PSMC6, PSMC3, PSMC5, PSMD2, PSMD1, PSMD3, PSMD9, PSMD12, PSMD11, PSMD6, PSMD7, PSMD13, PSMD4, PSMD14, PSMD8, ADRM1, SEM1), SNCA, GPR37, SEPTIN5 and SNCAIP.
- UBE2L3/UBE2L6 binds UBA52 group.
- UBA52 group binds UBA52 group.
- SNCA inhibits the complex of PSMA6 group + PSMC2 group.
- CAMK2B group (CAMK2B, CAMK2D, CAMK2A, CAMK2G) activates MAPT by phosphorylation.
- SNCA inhibits HSPA5.
- HSPA5 inhibits ATF6, ERN1 and EIF2AK3.
- ATF6 induces expression of DDIT3.
- EIF2AK3 activates EIF2S1.
- EIF2S1 activates ATF4.
- ATF4 induces expression of DDIT3.
- ERN1 activates XBP1.
- Adenosine activates ADORA2A.
- ADORA2A activates GNAL/GNAS/138091473 [GNAS].
- GNAL/GNAS/138091473 [GNAS] activates ADCY5.
- ADCY5 activates 3',5'-Cyclic AMP.
- 3',5'-Cyclic AMP activates PRKACB/PRKACA.
- PRKN activates PLCG1.
- PLCG1 activates D-myo-Inositol 1,4,5-trisphosphate and Diacylglycerol.
- D-myo-Inositol 1,4,5-trisphosphate activates ITPR1/ITPR2/ITPR3.
- ITPR1/ITPR2/ITPR3 activates Calcium cation.
- PRKN has lost its interaction with MAOA/MAOB.
- SNCA has lost its interaction with TH.
- Dopamine has lost its interaction with DRD2 and DRD1.
- DRD2 has lost its interaction with GNAI3/GNAI1/GNAI2.
- GNAI3/GNAI1/GNAI2 has lost its interaction with ADCY5.
- DRD1 has lost its interaction with GNAL/GNAS/138091473 [GNAS].
- GNAL/GNAS/138091473 [GNAS] has lost its interaction with ADCY5.
- ADCY5 has lost its interaction with 3',5'-Cyclic AMP.
- 3',5'-Cyclic AMP has lost its interaction with PRKACB/PRKACA.
- SNCA inhibits SLC18A2/SLC18A1.
- Rotenone inhibits ND1 group (ND1, ND3, ND4, ND4L, ND5, ND6, NDUFV1, NDUFV2, NDUFV3, NDUFA2, NDUFA3, COXFA4L2, COXFA4, NDUFA5, NDUFA6, NDUFA7, NDUFA8, NDUFA9, NDUFA10, NDUFAB1, NDUFA11, NDUFA12, NDUFA13, NDUFB2, NDUFB3, NDUFB4, NDUFB5, NDUFB6, NDUFB7, NDUFB8, NDUFB9, NDUFB10, NDUFB11, NDUFS1, NDUFS2, NDUFS3, NDUFS4, NDUFS5, NDUFS6, NDUFS7, NDUFS8, NDUFC1, NDUFC2, 138082385 [NDUFB3]).
- Manganese inhibits SDHA group (SDHA, SDHB, SDHC, SDHD).
- 1-Methyl-4-phenylpyridinium inhibits ND1 group.
- PINK1 inhibits ND1 group.
- SNCA inhibits ND1 group.
- Calcium cation activates VDAC1 group (VDAC1, SLC25A6, SLC25A5, SLC25A4, SLC25A31, PPIF, VDAC2, VDAC3).
- VDAC1 group activates 138075950 [CYC].
- 138075950 [CYC] activates CASP9.
- CASP9 activates CASP3.
- TRAP1 inhibits 138075950 [CYC].
- PINK1 has lost its interaction with HTRA2.
- HTRA2 inhibits 138075950 [CYC].
- APAF1 activates CASP9.
- Maneb inhibits CYTB group (CYTB, CYC1, UQCRC1, UQCRC2, UQCRH, UQCRQ, UQCR10).
- PINK1 has lost its interaction with PRKN.
- PRKN has lost its interaction with MFN1/MFN2.
- PARK7 has lost its interaction with BCL2L1/138075465 [BCL2L1].
- BCL2L1/138075465 [BCL2L1] has lost its interaction with BAX.
- BAX activates 138075950 [CYC].
- PRKN has lost its interaction with BAX.
- SNCA inhibits KIF5C group (KIF5C, KIF5A, KIF5B, KLC4, KLC2, KLC1, KLC3).
- 138077915 [TUBA] binds TUBB group (TUBB, TUBB2A, TUBB4B, TUBB4A, TUBB1, TUBB6, 138069668 [TUBB], 138096188 [TUBB]).
- Reactive oxygen species inhibits KEAP1 and TXN2/TXN.
- TXN2/TXN inhibits the complex of DAXX + MAP3K5.
- The complex of DAXX + MAP3K5 activates MAPK10/MAPK9/MAPK8.
- KEAP1 inhibits NFE2L2.
- NFE2L2 induces expression of TXN2/TXN.
- DAXX has lost its interaction with PARK7 and TP53.
- PARK7 has lost its interaction with the complex of DAXX + MAP3K5, NFE2L2 and TP53.
- TP53 induces expression of DUSP1.

Genes
- SDHA (138094361): succinate dehydrogenase (ubiquinone) flavoprotein subunit [K00234; EC 1.3.5.1]
- SDHB (138075665): succinate dehydrogenase (ubiquinone) iron-sulfur subunit [K00235; EC 1.3.5.1]
- SDHC (138073158): succinate dehydrogenase (ubiquinone) cytochrome b560 subunit [K00236]
- SDHD (138092429): succinate dehydrogenase (ubiquinone) membrane anchor subunit [K00237]
- MAOA (138070808): monoamine oxidase [K00274; EC 1.4.3.4]
- MAOB (138071419): monoamine oxidase [K00274; EC 1.4.3.4]
- CYTB (14841697): ubiquinol-cytochrome c reductase cytochrome b subunit [K00412]
- CYC1 (138088603): ubiquinol-cytochrome c reductase cytochrome c1 subunit [K00413]
- UQCRC1 (138087215): ubiquinol-cytochrome c reductase core subunit 1 [K00414]
- UQCRC2 (138076078): ubiquinol-cytochrome c reductase core subunit 2 [K00415]
- UQCRH (138073300): ubiquinol-cytochrome c reductase subunit 6 [K00416]
- UQCRQ (138085475): ubiquinol-cytochrome c reductase subunit 8 [K00418]
- UQCR10 (138093577): ubiquinol-cytochrome c reductase subunit 9 [K00419]
- TH (138084229): tyrosine 3-monooxygenase [K00501; EC 1.14.16.2]
- PLCG1 (138091662): phosphatidylinositol phospholipase C, gamma-1 [K01116; EC 3.1.4.11]
- APAF1 (138078458): apoptotic protease-activating factor [K02084]
- ATP8 (14841689): F-type H+-transporting ATPase subunit 8 [K02125]
- ATP6 (14841690): F-type H+-transporting ATPase subunit a [K02126]
- ATP5PB (138073671): F-type H+-transporting ATPase subunit b [K02127]
- ATP5MC3 (138075684): F-type H+-transporting ATPase subunit c [K02128]
- ATP5MC2 (138078407): F-type H+-transporting ATPase subunit c [K02128]
- ATP5MC1 (138083750): F-type H+-transporting ATPase subunit c [K02128]
- ATP5PF (138073763): F-type H+-transporting ATPase subunit 6 [K02131]
- ATP5F1A (138097407): F-type H+-transporting ATPase subunit alpha [K02132]
- ATP5F1B (138077805): F-type H+-transporting ATPase subunit beta [K02133; EC 7.1.2.2]
- ATP5F1D (138086045): F-type H+-transporting ATPase subunit delta [K02134]
- ATP5F1C (138091312): F-type H+-transporting ATPase subunit gamma [K02136]
- ATP5PO (138084411): F-type H+-transporting ATPase subunit O [K02137]
- 138077062: F-type H+-transporting ATPase subunit d [K02138]
- ATP5PD (138084357): F-type H+-transporting ATPase subunit d [K02138]
- BAX (138096329): apoptosis regulator BAX [K02159]
- CASP3 (138078050): caspase 3 [K02187; EC 3.4.22.56]
- COX1 (14841687): cytochrome c oxidase subunit 1 [K02256; EC 7.1.1.9]
- COX3 (14841691): cytochrome c oxidase subunit 3 [K02262]
- COX4I2 (138091828): cytochrome c oxidase subunit 4 [K02263]
- COX4I1 (138096306): cytochrome c oxidase subunit 4 [K02263]
- COX5A (138095274): cytochrome c oxidase subunit 5a [K02264]
- COX5B (138083739): cytochrome c oxidase subunit 5b [K02265]
- COX6A2 (138077182): cytochrome c oxidase subunit 6a [K02266]
- COX6A1 (138093902): cytochrome c oxidase subunit 6a [K02266]
- COX6B1 (138096557): cytochrome c oxidase subunit 6b [K02267]
- COX6B2 (138097165): cytochrome c oxidase subunit 6b [K02267]
- COX7A2L (138083390): cytochrome c oxidase subunit 7a [K02270]
- COX7A2 (138089779): cytochrome c oxidase subunit 7a [K02270]
- COX7A1 (138097036): cytochrome c oxidase subunit 7a [K02270]
- COX7B (138071195): cytochrome c oxidase subunit 7b [K02271]
- COX7B2 (138082412): cytochrome c oxidase subunit 7b [K02271]
- COX8A (138084656): cytochrome c oxidase subunit 8 [K02273]
- COX8C (138095023): cytochrome c oxidase subunit 8 [K02273]
- DAXX (138069239): death-associated protein 6 [K02308]
- PSMA1 (138092607): 20S proteasome subunit alpha 6 [K02725; EC 3.4.25.1]
- PSMA2 (138080024): 20S proteasome subunit alpha 2 [K02726; EC 3.4.25.1]
- PSMA3 (138073031): 20S proteasome subunit alpha 7 [K02727; EC 3.4.25.1]
- 138082582: 20S proteasome subunit alpha 3 [K02728; EC 3.4.25.1]
- PSMA4 (138095063): 20S proteasome subunit alpha 3 [K02728; EC 3.4.25.1]
- PSMA5 (138072940): 20S proteasome subunit alpha 5 [K02729; EC 3.4.25.1]
- PSMA6 (138095182): 20S proteasome subunit alpha 1 [K02730; EC 3.4.25.1]
- PSMA7 (138091380): 20S proteasome subunit alpha 4 [K02731; EC 3.4.25.1]
- PSMA8 (138097637): 20S proteasome subunit alpha 4 [K02731; EC 3.4.25.1]
- PSMB1 (138089701): 20S proteasome subunit beta 6 [K02732; EC 3.4.25.1]
- PSMB2 (138073745): 20S proteasome subunit beta 4 [K02734; EC 3.4.25.1]
- PSMB3 (138084166): 20S proteasome subunit beta 3 [K02735; EC 3.4.25.1]
- PSMB4 (138073627): 20S proteasome subunit beta 7 [K02736; EC 3.4.25.1]
- PSMB5 (138073167): 20S proteasome subunit beta 5 [K02737; EC 3.4.25.1]
- PSMB6 (138083990): 20S proteasome subunit beta 1 [K02738; EC 3.4.25.1]
- PSMB7 (138079258): 20S proteasome subunit beta 2 [K02739; EC 3.4.25.1]
- UBA52 (138085494): ubiquitin-large subunit ribosomal protein L40e [K02927]
- 138091628: ubiquitin-large subunit ribosomal protein L40e [K02927]
- 138070412: ubiquitin-ribosomal protein eS31 fusion protein-like [K02977]
- 138080152: ubiquitin-ribosomal protein eS31 fusion protein-like [K02977]
- PSMD2 (138093154): 26S proteasome regulatory subunit N1 [K03028]
- PSMD4 (138073602): 26S proteasome regulatory subunit N10 [K03029]
- PSMD14 (138075920): 26S proteasome regulatory subunit N11 [K03030]
- PSMD8 (138096309): 26S proteasome regulatory subunit N12 [K03031]
- PSMD1 (138075274): 26S proteasome regulatory subunit N2 [K03032]
- PSMD3 (138082809): 26S proteasome regulatory subunit N3 [K03033]
- PSMD12 (138082914): 26S proteasome regulatory subunit N5 [K03035]
- PSMD11 (138083028): 26S proteasome regulatory subunit N6 [K03036]
- PSMD6 (138087076): 26S proteasome regulatory subunit N7 [K03037]
- PSMD7 (138096082): 26S proteasome regulatory subunit N8 [K03038]
- PSMD13 (138083305): 26S proteasome regulatory subunit N9 [K03039]
- PSMC2 (138079839): 26S proteasome regulatory subunit T1 [K03061]
- PSMC1 (138074535): 26S proteasome regulatory subunit T2 [K03062]
- PSMC4 (138096007): 26S proteasome regulatory subunit T3 [K03063]
- PSMC6 (138072574): 26S proteasome regulatory subunit T4 [K03064]
- PSMC3 (138092387): 26S proteasome regulatory subunit T5 [K03065]
- PSMC5 (138083054): 26S proteasome regulatory subunit T6 [K03066]
- UBA1 (138070994): ubiquitin-activating enzyme E1 [K03178; EC 6.2.1.45]
- EIF2S1 (138073107): translation initiation factor 2 subunit 1 [K03237]
- TXN2 (138078491): (RefSeq) thioredoxin, mitochondrial [K03671]
- TXN (138081143): (RefSeq) thioredoxin isoform X1 [K03671]
- ND1 (14841698): NADH-ubiquinone oxidoreductase chain 1 [K03878; EC 7.1.1.2]
- ND3 (14841692): NADH-ubiquinone oxidoreductase chain 3 [K03880; EC 7.1.1.2]
- ND4 (14841694): NADH-ubiquinone oxidoreductase chain 4 [K03881; EC 7.1.1.2]
- ND4L (14841693): NADH-ubiquinone oxidoreductase chain 4L [K03882; EC 7.1.1.2]
- ND5 (14841695): NADH-ubiquinone oxidoreductase chain 5 [K03883; EC 7.1.1.2]
- ND6 (14841696): NADH-ubiquinone oxidoreductase chain 6 [K03884; EC 7.1.1.2]
- NDUFS1 (138075280): NADH dehydrogenase (ubiquinone) Fe-S protein 1 [K03934; EC 7.1.1.2]
- NDUFS2 (138072858): NADH dehydrogenase (ubiquinone) Fe-S protein 2 [K03935; EC 7.1.1.2]
- NDUFS3 (138092911): NADH dehydrogenase (ubiquinone) Fe-S protein 3 [K03936; EC 7.1.1.2]
- NDUFS4 (138094633): NADH dehydrogenase (ubiquinone) Fe-S protein 4 [K03937]
- NDUFS5 (138074316): NADH dehydrogenase (ubiquinone) Fe-S protein 5 [K03938]
- NDUFS6 (138094577): NADH dehydrogenase (ubiquinone) Fe-S protein 6 [K03939]
- NDUFS7 (138085963): NADH dehydrogenase (ubiquinone) Fe-S protein 7 [K03940; EC 7.1.1.2]
- NDUFS8 (138083824): NADH dehydrogenase (ubiquinone) Fe-S protein 8 [K03941; EC 7.1.1.2]
- NDUFV1 (138083267): NADH dehydrogenase (ubiquinone) flavoprotein 1 [K03942; EC 7.1.1.2]
- NDUFV2 (138097449): NADH dehydrogenase (ubiquinone) flavoprotein 2 [K03943; EC 7.1.1.2]
- NDUFV3 (138081748): NADH dehydrogenase (ubiquinone) flavoprotein 3 [K03944]
- NDUFA2 (138085442): NADH dehydrogenase (ubiquinone) 1 alpha subcomplex subunit 2 [K03946]
- NDUFA3 (138096249): NADH dehydrogenase (ubiquinone) 1 alpha subcomplex subunit 3 [K03947]
- COXFA4L2 (138077726): NADH dehydrogenase (ubiquinone) 1 alpha subcomplex subunit 4 [K03948]
- COXFA4 (138080308): NADH dehydrogenase (ubiquinone) 1 alpha subcomplex subunit 4 [K03948]
- NDUFA5 (138080143): NADH dehydrogenase (ubiquinone) 1 alpha subcomplex subunit 5 [K03949]
- NDUFA6 (138079190): NADH dehydrogenase (ubiquinone) 1 alpha subcomplex subunit 6 [K03950]
- NDUFA7 (138086474): NADH dehydrogenase (ubiquinone) 1 alpha subcomplex subunit 7 [K03951]
- NDUFA8 (138087021): NADH dehydrogenase (ubiquinone) 1 alpha subcomplex subunit 8 [K03952]
- NDUFA9 (138078472): NADH dehydrogenase (ubiquinone) 1 alpha subcomplex subunit 9 [K03953]
- NDUFA10 (138073301): NADH dehydrogenase (ubiquinone) 1 alpha subcomplex subunit 10 [K03954]
- NDUFAB1 (138076852): NADH dehydrogenase (ubiquinone) 1 alpha/beta subcomplex 1, acyl-carrier protein [K03955]
- NDUFA11 (138086495): NADH dehydrogenase (ubiquinone) 1 alpha subcomplex subunit 11 [K03956]
- NDUFB2 (138080268): NADH dehydrogenase (ubiquinone) 1 beta subcomplex subunit 2 [K03958]
- NDUFB3 (138077006): NADH dehydrogenase (ubiquinone) 1 beta subcomplex subunit 3 [K03959]
- 138082385: NADH dehydrogenase (ubiquinone) 1 beta subcomplex subunit 3 [K03959]
- NDUFB4 (138089074): NADH dehydrogenase (ubiquinone) 1 beta subcomplex subunit 4 [K03960]
- NDUFB5 (138082401): NADH dehydrogenase (ubiquinone) 1 beta subcomplex subunit 5 [K03961]
- NDUFB6 (138080871): NADH dehydrogenase (ubiquinone) 1 beta subcomplex subunit 6 [K03962]
- NDUFB7 (138086527): NADH dehydrogenase (ubiquinone) 1 beta subcomplex subunit 7 [K03963]
- NDUFB8 (138070347): NADH dehydrogenase (ubiquinone) 1 beta subcomplex subunit 8 [K03964]
- NDUFB9 (138088563): NADH dehydrogenase (ubiquinone) 1 beta subcomplex subunit 9 [K03965]
- NDUFB10 (138076905): NADH dehydrogenase (ubiquinone) 1 beta subcomplex subunit 10 [K03966]
- NDUFC1 (138093732): NADH dehydrogenase (ubiquinone) 1 subunit C1 [K03967]
- NDUFC2 (138084162): NADH dehydrogenase (ubiquinone) 1 subunit C2 [K03968]
- DRD1 (138074062): dopamine receptor D1 [K04144]
- DRD2 (138092573): dopamine receptor D2 [K04145]
- GPR37 (138080447): prosaposin receptor [K04243]
- ADORA2A (138093816): adenosine receptor A2a [K04266]
- PRKACB (138071678): protein kinase A [K04345; EC 2.7.11.11]
- PRKACA (138085928): protein kinase A [K04345; EC 2.7.11.11]
- ATF4 (138078201): cyclic AMP-dependent transcription factor ATF-4 [K04374]
- MAPT (138083113): microtubule-associated protein tau [K04380]
- CASP9 (138090208): caspase 9 [K04399; EC 3.4.22.62]
- MAP3K5 (138089668): mitogen-activated protein kinase kinase kinase 5 [K04426; EC 2.7.11.25]
- MAPK10 (138081771): mitogen-activated protein kinase 8/9/10 (c-Jun N-terminal kinase) [K04440; EC 2.7.11.24]
- MAPK9 (138085763): mitogen-activated protein kinase 8/9/10 (c-Jun N-terminal kinase) [K04440; EC 2.7.11.24]
- MAPK8 (138087827): mitogen-activated protein kinase 8/9/10 (c-Jun N-terminal kinase) [K04440; EC 2.7.11.24]
- TP53 (138083162): tumor protein p53 [K04451]
- DDIT3 (138077801): DNA damage-inducible transcript 3 [K04452]
- CAMK2B (138080013): calcium/calmodulin-dependent protein kinase (CaM kinase) II [K04515; EC 2.7.11.17]
- CAMK2D (138082126): calcium/calmodulin-dependent protein kinase (CaM kinase) II [K04515; EC 2.7.11.17]
- CAMK2A (138086372): calcium/calmodulin-dependent protein kinase (CaM kinase) II [K04515; EC 2.7.11.17]
- CAMK2G (138087431): calcium/calmodulin-dependent protein kinase (CaM kinase) II [K04515; EC 2.7.11.17]
- SNCA (138082266): alpha-synuclein [K04528]
- UBE2L3 (138093607): ubiquitin-conjugating enzyme E2 L3 [K04552; EC 2.3.2.23]
- UBE2L6 (138092480): ubiquitin/ISG15-conjugating enzyme E2 L6 [K04553; EC 2.3.2.23]
- UBE2J2 (138090521): ubiquitin-conjugating enzyme E2 J2 [K04554; EC 2.3.2.23]
- UBE2G2 (138079164): ubiquitin-conjugating enzyme E2 G2 [K04555; EC 2.3.2.23]
- PRKN (138089621): parkin [K04556; EC 2.3.2.31]
- SEPTIN5 (138093995): septin 5 [K04557]
- SNCAIP (138085782): synphilin-1 [K04558]
- SOD1 (138080473): superoxide dismutase, Cu-Zn family [K04565; EC 1.15.1.1]
- 138075465: Bcl-2-like 1 (apoptosis regulator Bcl-X) [K04570]
- BCL2L1 (138091252): Bcl-2-like 1 (apoptosis regulator Bcl-X) [K04570]
- GNAI3 (138073185): guanine nucleotide-binding protein G(i) subunit alpha [K04630]
- GNAI1 (138080483): guanine nucleotide-binding protein G(i) subunit alpha [K04630]
- GNAI2 (138087294): guanine nucleotide-binding protein G(i) subunit alpha [K04630]
- GNAS (138091471): guanine nucleotide-binding protein G(s) subunit alpha [K04632]
- 138091473: guanine nucleotide-binding protein G(s) subunit alpha [K04632]
- GNAL (138097513): guanine nucleotide-binding protein G(olf) subunit alpha [K04633]
- ITPR1 (138086972): inositol 1,4,5-triphosphate receptor type 1 [K04958]
- ITPR2 (138077868): inositol 1,4,5-triphosphate receptor type 2 [K04959]
- ITPR3 (138069408): inositol 1,4,5-triphosphate receptor type 3 [K04960]
- RYR3 (138096572): ryanodine receptor 3 [K04963]
- SLC6A3 (138094546): solute carrier family 6 (neurotransmitter transporter, dopamine) member 3 [K05036]
- UCHL1 (138082078): ubiquitin carboxyl-terminal hydrolase L1 [K05611; EC 3.4.19.12]
- NFE2L2 (138075436): nuclear factor erythroid 2-related factor 2 [K05638]
- PARK7 (138090534): protein DJ-1 [K05687; EC 3.5.1.124]
- PINK1 (138075655): PTEN induced putative kinase 1 [K05688; EC 2.7.11.1]
- VDAC1 (138086414): voltage-dependent anion channel protein 1 [K05862]
- SLC25A6 (138070890): solute carrier family 25 (mitochondrial adenine nucleotide translocator), member 4/5/6/31 [K05863]
- SLC25A5 (138071042): solute carrier family 25 (mitochondrial adenine nucleotide translocator), member 4/5/6/31 [K05863]
- SLC25A4 (138077873): solute carrier family 25 (mitochondrial adenine nucleotide translocator), member 4/5/6/31 [K05863]
- SLC25A31 (138093933): solute carrier family 25 (mitochondrial adenine nucleotide translocator), member 4/5/6/31 [K05863]
- MFN2 (138090796): mitofusin 2 [K06030; EC 3.6.5.-]
- ADRM1 (138091318): 26S proteasome regulatory subunit N13 [K06691]
- PSMD9 (138093853): 26S proteasome regulatory subunit N4 [K06693]
- 138077915: tubulin alpha-1C chain-like [K07374]
- TUBB (138069463): tubulin beta [K07375]
- TUBB2A (138069574): tubulin beta [K07375]
- 138069668: tubulin beta [K07375]
- TUBB4B (138085900): tubulin beta [K07375]
- TUBB4A (138085930): tubulin beta [K07375]
- TUBB1 (138091411): tubulin beta [K07375]
- 138096188: tubulin beta [K07375]
- TUBB6 (138097428): tubulin beta [K07375]
- ADCY5 (138086099): adenylate cyclase 5 [K08045; EC 4.6.1.1]
- SLC18A2 (138070141): MFS transporter, DHA1 family, solute carrier family 18 (vesicular amine transporter), member A1/2 [K08155]
- SLC18A1 (138081193): MFS transporter, DHA1 family, solute carrier family 18 (vesicular amine transporter), member A1/2 [K08155]
- HTRA2 (138084138): (RefSeq) serine protease HTRA2, mitochondrial isoform X1 [K08669; EC 3.4.21.108]
- 138075950: cytochrome c 2 [K08738]
- UBB (138083004): ubiquitin B/C [K08770]
- UBC (138093771): ubiquitin B/C [K08770]
- LRRK2 (138078320): leucine-rich repeat kinase 2 [K08844; EC 2.7.11.1]
- ERN1 (138083670): serine/threonine-protein kinase/endoribonuclease IRE1 [K08852; EC 2.7.11.1, 3.1.26.-]
- EIF2AK3 (138078881): eukaryotic translation initiation factor 2-alpha kinase 3 [K08860; EC 2.7.11.1]
- XBP1 (138093489): X box-binding protein 1 [K09027]
- ATF6 (138072667): cyclic AMP-dependent transcription factor ATF-6 alpha [K09054]
- TRAP1 (138075317): (RefSeq) heat shock protein 75 kDa, mitochondrial [K09488]
- HSPA5 (138091307): (RefSeq) endoplasmic reticulum chaperone BiP [K09490; EC 5.6.1.10]
- PPIF (138087064): (RefSeq) peptidyl-prolyl cis-trans isomerase F, mitochondrial [K09565; EC 5.2.1.8]
- KIF5C (138075856): kinesin family member 5 (plus-end-directed kinesin ATPase) [K10396; EC 5.6.1.3]
- KIF5A (138077815): kinesin family member 5 (plus-end-directed kinesin ATPase) [K10396; EC 5.6.1.3]
- KIF5B (138091649): kinesin family member 5 (plus-end-directed kinesin ATPase) [K10396; EC 5.6.1.3]
- KLC4 (138069375): kinesin light chain [K10407]
- KLC2 (138083399): kinesin light chain [K10407]
- KLC1 (138094842): kinesin light chain [K10407]
- KLC3 (138096325): kinesin light chain [K10407]
- KEAP1 (138085462): kelch-like protein 19 [K10456]
- UBE2G1 (138082948): ubiquitin-conjugating enzyme E2 G1 [K10575; EC 2.3.2.23]
- UBE2J1 (138089521): ubiquitin-conjugating enzyme E2 J1 [K10578; EC 2.3.2.23]
- UBA7 (138087090): ubiquitin-activating enzyme E1-like [K10698; EC 6.2.1.45]
- SEM1 (138080232): 26 proteasome complex subunit DSS1 [K10881]
- NDUFB11 (138071235): NADH dehydrogenase (ubiquinone) 1 beta subcomplex subunit 11 [K11351]
- NDUFA12 (138079161): NADH dehydrogenase (ubiquinone) 1 alpha subcomplex subunit 12 [K11352]
- NDUFA13 (138086491): NADH dehydrogenase (ubiquinone) 1 alpha subcomplex subunit 13 [K11353]
- SLC39A1 (138073313): solute carrier family 39 (zinc transporter), member 1/2/3 [K14709]
- SLC39A2 (138074421): solute carrier family 39 (zinc transporter), member 1/2/3 [K14709]
- SLC39A3 (138086371): solute carrier family 39 (zinc transporter), member 1/2/3 [K14709]
- SLC39A4 (138088572): solute carrier family 39 (zinc transporter), member 4 [K14710]
- SLC39A5 (138077897): solute carrier family 39 (zinc transporter), member 5 [K14711]
- SLC39A6 (138097531): solute carrier family 39 (zinc transporter), member 6 [K14712]
- SLC39A7 (138097877): solute carrier family 39 (zinc transporter), member 7 [K14713]
- SLC39A8 (138081977): solute carrier family 39 (zinc transporter), member 8 [K14714]
- 138072373: solute carrier family 39 (zinc transporter), member 9 [K14715]
- SLC39A9 (138072852): solute carrier family 39 (zinc transporter), member 9 [K14715]
- SLC39A10 (138076851): solute carrier family 39 (zinc transporter), member 10 [K14716]
- SLC39A11 (138083878): solute carrier family 39 (zinc transporter), member 11 [K14717]
- VDAC2 (138087565): voltage-dependent anion channel protein 2 [K15040]
- VDAC3 (138077750): voltage-dependent anion channel protein 3 [K15041]
- MCU (138087233): calcium uniporter protein, mitochondrial [K20858]
- DUSP1 (138094336): dual specificity protein phosphatase 1 [K21278; EC 3.1.3.16, 3.1.3.48]
- MFN1 (138069627): mitofusin 1 [K21356; EC 3.6.5.-]

This pathway is Parkinson disease - Capricornis sumatraensis (Sumatran serow).
KEGG pathway csum05012
Class: Human Diseases > Neurodegenerative disease

Parkinson disease (PD) is a progressive neurodegenerative movement disorder that results primarily from the death of dopaminergic (DA) neurons in the substantia nigra pars compacta (SNc). Both environmental factors and mutations in familial PD-linked genes such as SNCA, Parkin, DJ-1, PINK1 and LRRK2 are associated with PD pathogenesis. These pathogenic mutations and environmental factors are known to cause disease due to oxidative stress, intracellular Ca2+ homeostasis impairment, mitochondrial dysfunctions and altered protein handling compromising key roles of DA neuronal function and survival. The demise of DA neurons located in the SNc leads to a drop in the dopaminergic input to the striatum, which is hypothesized to impede movement by inducing hypo and hyper activity in striatal spiny projection neurons (SPNs) of the direct (dSPNs) and indirect (iSPNs) pathways in the basal ganglia, respectively.
